# Carbohydrate metabolism > oxidative pentose phosphate pathway > non-oxidative phase > ribose 5-phosphate isomerase

Organism: Utricularia gibba
Source: MapMan bin assignment (PLAZA 5.0)

Genes assigned to this bin (2):
- unitig_37.g12635
- unitig_699.g19530

Identifier: 3.9.2.1
Parent bin: Carbohydrate metabolism > oxidative pentose phosphate pathway > non-oxidative phase
